Tetrahydrofolylpolyglutamate biosynthesis in Bifiguratus adelaidae

Class: Cofactor biosynthesis. Proteins placed by automatic annotation (unreviewed entries).

Member: dihydrofolate synthase (EC 6.3.2.12). Genes: BZG36_03908 (A0A261XXN3)
  7,8-dihydropteroate + L-glutamate + ATP = 7,8-dihydrofolate + ADP + phosphate + H(+) [RHEA:23584]
